Organism: Thiohalobacter thiocyanaticus FOKN1, genome GCF_002356355.1 (Gammaproteobacteria); 12 of 16 orthologous groups of one pathway present.

- RsmA, 16S rRNA A1518 and A1519 N6-dimethyltransferase RsmA/KsgA/DIM1 (COG0030; EC 2.1.1.182): CFK21_RS14060 (WP_096367242.1, 263 aa)
  adenosine(1518)/adenosine(1519) in 16S rRNA + 4 S-adenosyl-L-methionine = N(6)-dimethyladenosine(1518)/N(6)-dimethyladenosine(1519) in 16S rRNA + 4 S-adenosyl-L-homocysteine + 4 H(+)
- RsmB, 16S rRNA C967 or C1407 C5-methylase, RsmB/RsmF family (COG0144; EC 2.1.1.176): CFK21_RS01705 (WP_096364125.1, 444 aa)
  cytidine(967) in 16S rRNA + S-adenosyl-L-methionine = 5-methylcytidine(967) in 16S rRNA + S-adenosyl-L-homocysteine + H(+)
- RsmC, 16S rRNA G1207 or 23S rRNA G1835 methylase RsmC/RlmG (COG2813; EC 2.1.1.172;EC 2.1.1.174): CFK21_RS02425 (WP_096364392.1, 196 aa)
  guanosine(1207) in 16S rRNA + S-adenosyl-L-methionine = N(2)-methylguanosine(1207) in 16S rRNA + S-adenosyl-L-homocysteine + H(+); guanosine(1835) in 23S rRNA + S-adenosyl-L-methionine = N(2)-methylguanosine(1835) in 23S rRNA + S-adenosyl-L-homocysteine + H(+)
- RsmD, 16S rRNA G966 N2-methylase RsmD (COG0742; EC 2.1.1.171): CFK21_RS14910 (WP_096367395.1, 200 aa)
  guanosine(966) in 16S rRNA + S-adenosyl-L-methionine = N(2)-methylguanosine(966) in 16S rRNA + S-adenosyl-L-homocysteine + H(+)
- RsmE, 16S rRNA U1498 N3-methylase RsmE (COG1385; EC 2.1.1.193): CFK21_RS14610 (WP_096367341.1, 243 aa)
  uridine(1498) in 16S rRNA + S-adenosyl-L-methionine = N(3)-methyluridine(1498) in 16S rRNA + S-adenosyl-L-homocysteine + H(+)
- RsmG, 16S rRNA G527 N7-methylase RsmG (COG0357; EC 2.1.1.170): CFK21_RS01075 (WP_231971542.1, 225 aa)
  guanosine(527) in 16S rRNA + S-adenosyl-L-methionine = N(7)-methylguanosine(527) in 16S rRNA + S-adenosyl-L-homocysteine
- RmsH, 16S rRNA C1402 N4-methylase RsmH (COG0275; EC 2.1.1.199): CFK21_RS13060 (WP_096367070.1, 309 aa)
  cytidine(1402) in 16S rRNA + S-adenosyl-L-methionine = N(4)-methylcytidine(1402) in 16S rRNA + S-adenosyl-L-homocysteine + H(+)
- RsmI, 16S rRNA C1402 (ribose-2'-O) methylase RsmI (COG0313; EC 2.1.1.198): CFK21_RS12255 (WP_096366927.1, 284 aa)
  cytidine(1402) in 16S rRNA + S-adenosyl-L-methionine = 2'-O-methylcytidine(1402) in 16S rRNA + S-adenosyl-L-homocysteine + H(+)
- RimM, 16S rRNA maturation factor RimM (COG0806): CFK21_RS12070 (WP_096366893.1, 165 aa)
- RsuA, 16S rRNA U516 or 23S rRNA U2605 pseudouridylate synthase RsuA (COG1187; EC 5.4.99.19): CFK21_RS03610 (WP_096364843.1, 231 aa), CFK21_RS09000 (WP_096366348.1, 199 aa), CFK21_RS10765 (WP_096366656.1, 278 aa)
  uridine(516) in 16S rRNA = pseudouridine(516) in 16S rRNA
- YbeY, 16S rRNA maturation RNase YbeY (COG0319): CFK21_RS04815 (WP_096365294.1, 160 aa)
- RlmE, 16S rRNA U1369 methylase RlmE/FtsJ (COG0293): CFK21_RS08280 (WP_096366213.1, 206 aa)
Not found in this genome: IMP4 (COG2136), Nop10 (COG2260), Tsr3 (COG2042), GAR1 (COG3277)

Pathway or system: 16S rRNA modification.
